MapMan bin: Redox homeostasis > low-molecular-weight scavengers > tocopherol biosynthesis
Species: Ostreococcus lucimarinus
Database: MapMan bin assignment (Mercator4 X4, Ensembl Plants 39)
Identifier: 10.3.2
Parent bin: Redox homeostasis > low-molecular-weight scavengers
Child terms with annotated genes: Redox homeostasis > low-molecular-weight scavengers > tocopherol biosynthesis > 4-hydroxyphenylpyruvate dioxygenase (HPPD) (1); Redox homeostasis > low-molecular-weight scavengers > tocopherol biosynthesis > homogentisate phytyltransferase (VTE2/HPT) (1); Redox homeostasis > low-molecular-weight scavengers > tocopherol biosynthesis > tocopherol cyclase (VTE1/TC) (1); Redox homeostasis > low-molecular-weight scavengers > tocopherol biosynthesis > gamma-tocopherol methyltransferase (VTE4/TMT) (3); Redox homeostasis > low-molecular-weight scavengers > tocopherol biosynthesis > phytol kinase (VTE5) (1); Redox homeostasis > low-molecular-weight scavengers > tocopherol biosynthesis > phytyl-phosphate kinase (VTE6) (1)

Redox homeostasis > low-molecular-weight scavengers > tocopherol biosynthesis > 4-hydroxyphenylpyruvate dioxygenase (HPPD) (1):
OSTLU_45212

Redox homeostasis > low-molecular-weight scavengers > tocopherol biosynthesis > homogentisate phytyltransferase (VTE2/HPT) (1):
Hpt1

Redox homeostasis > low-molecular-weight scavengers > tocopherol biosynthesis > tocopherol cyclase (VTE1/TC) (1):
- OSTLU_39591 (predicted protein)

Redox homeostasis > low-molecular-weight scavengers > tocopherol biosynthesis > gamma-tocopherol methyltransferase (VTE4/TMT) (3):
OSTLU_40586, OSTLU_10269, OSTLU_3898

Redox homeostasis > low-molecular-weight scavengers > tocopherol biosynthesis > phytol kinase (VTE5) (1):
- OSTLU_35668 (hypothetical protein)

Redox homeostasis > low-molecular-weight scavengers > tocopherol biosynthesis > phytyl-phosphate kinase (VTE6) (1):
- OSTLU_5597 (predicted protein)
